One subsystem of EMBL GEMs Chromobacterium amazonense DSM 26508, a genome-scale metabolic model of Chromobacterium amazonense DSM 26508: 10 reactions and 1 gene.
The model file names no subsystems; reactions are grouped by the subsystem or pathway that their identifiers have in BiGG, VMH, KEGG or MetaCyc, so a group may be only a fragment of its pathway.

reaction | equation | compartment | EC | gene rule | PMID
3 Hydroxyacyl ACPCoA Transacylase | (R)-3-Hydroxydecanoyl-[acyl-carrier protein] + CoA <-> Acyl carrier protein + (R)-Hydroxydecanoyl-CoA | cytosol | - | - | -
3 Hydroxyacyl ACPCoA Transacylase | (R)-3-Hydroxydodecanoyl-[acyl-carrier protein] + CoA <-> Acyl carrier protein + (R)-3-Hydroxydodecanoyl-CoA | cytosol | - | - | -
3 Hydroxyacyl ACPCoA Transacylase | (R)-3-Hydroxytetradecanoyl-[acyl-carrier protein] + CoA <-> Acyl carrier protein + (R)-3-hydroxytetradecanoyl-coa | cytosol | - | - | -
3 Hydroxyacyl ACPCoA Transacylase | (R)-3-Hydroxyhexanoyl-[acyl-carrier protein] + CoA <-> Acyl carrier protein + (R)-Hydroxyhexanoyl-CoA | cytosol | - | - | -
3 Hydroxyacyl ACPCoA Transacylase | (R)-3-Hydroxyoctanoyl-[acyl-carrier protein] + CoA <-> Acyl carrier protein + (R)-Hydroxyoctanoyl-CoA | cytosol | - | - | -
3R  3 Hydroxyacyl CoANADP oxidoreductase | 3-Oxooctanoyl-CoA + H+ + NADPH <-> NADP+ + (R)-Hydroxyoctanoyl-CoA | cytosol | 1.1.1.36 | WP_043620878.1 | -
3R  3 Hydroxyacyl CoANADP oxidoreductase | 3-Oxohexanoyl-CoA + H+ + NADPH <-> NADP+ + (R)-Hydroxyhexanoyl-CoA | cytosol | 1.1.1.36 | WP_043620878.1 | -
3R  3 Hydroxyacyl CoANADP oxidoreductase | 3-Oxotetradecanoyl-CoA + H+ + NADPH <-> NADP+ + (R)-3-hydroxytetradecanoyl-coa | cytosol | 1.1.1.36 | WP_043620878.1 | -
R  Hydroxyacyl CoANADP oxidoreductase | 3-Oxododecanoyl-CoA + H+ + NADPH <-> NADP+ + (R)-3-Hydroxydodecanoyl-CoA | cytosol | - | WP_043620878.1 | -
3R  3 Hydroxyacyl CoANADP oxidoreductase | 3-Oxodecanoyl-CoA + H+ + NADPH <-> NADP+ + (R)-Hydroxydecanoyl-CoA | cytosol | 1.1.1.36 | WP_043620878.1 | -

Subsystem: PHAs Metabolism